L-homocysteine biosynthesis in Phytophthora nicotianae P1569

Class: Amino-acid biosynthesis. Proteins placed by automatic annotation (unreviewed entries).

Sub-pathway: L-homocysteine from S-adenosyl-L-homocysteine
Step 1 of 1: adenosylhomocysteinase (EC 3.13.2.1). Genes: F443_10547 (V9F371)
  S-adenosyl-L-homocysteine + H2O = L-homocysteine + adenosine [RHEA:21708]
